GMP biosynthesis via salvage pathway in Cedecea lapagei

Class: Purine metabolism. Proteins placed by automatic annotation (unreviewed entries).

Sub-pathway: GMP from guanine
Step 1 of 1: hypoxanthine phosphoribosyltransferase (EC 2.4.2.8); xanthine phosphoribosyltransferase (EC 2.4.2.22). Genes: gpt (NCTC11466_03679, A0A3S4JDS4)
  GMP + diphosphate = guanine + 5-phospho-alpha-D-ribose 1-diphosphate [RHEA:25424]
  IMP + diphosphate = hypoxanthine + 5-phospho-alpha-D-ribose 1-diphosphate [RHEA:17973]
  XMP + diphosphate = xanthine + 5-phospho-alpha-D-ribose 1-diphosphate [RHEA:10800]

Not placed at a step:
Member: inosine kinase (EC 2.7.1.73). Genes: gsk (NCTC11466_01085, A0A3S4ILA1)
  inosine + ATP = IMP + ADP + H(+) [RHEA:21140]
  guanosine + ATP = GMP + ADP + H(+) [RHEA:27710]
